ALAD
Organism: Homo sapiens

Predicted complexes listed under this subunit:
1. ALAD, CNN2 [hu.MAP]
2. ALAD, RASGRP2 [hu.MAP3]
3. ALAD, RASGRP2, THAP4 [hu.MAP3]
4. ALAD, VWA3B, RASGRP2 [hu.MAP3]
5. ALAD, VWA3B, RASGRP2, THAP4 [hu.MAP3]